Organism: Marinobacterium halophilum. Proteins placed by automatic annotation (unreviewed entries).

Member: cytochrome-c oxidase (EC 7.1.1.9). Genes: CLV44_12744 (A0A2P8ELG1), CLV44_10629 (A0A2P8EZF5)
  4 Fe(II)-[cytochrome c] + O2 + 8 H(+)(in) = 4 Fe(III)-[cytochrome c] + 2 H2O + 4 H(+)(out) [RHEA:11436]
Other members. Genes: CLV44_10626 (A0A2P8EZH3)

Pathway: oxidative phosphorylation (energy metabolism) in Marinobacterium halophilum.
